EMBL GEMs Patulibacter medicamentivorans I11: Lipids
Organism: Patulibacter medicamentivorans I11
6 reactions and 5 genes.
The model file names no subsystems; reactions are grouped by the subsystem or pathway that their identifiers have in BiGG, VMH, KEGG or MetaCyc, so a group may be only a fragment of its pathway.

1. Acetyl CoA C acyltransferase  decanoyl CoA (ACACT5r_1), EC 2.3.1.16
   Acetyl-CoA + Decanoyl CoA <=> 3-Oxododecanoyl-CoA + CoA  (cytosol)
   Genes: WP_007570869.1

2. Acetyl CoA C acyltransferase  dodecanoyl CoA (ACACT6r_1)
   Acetyl-CoA + Dodecanoyl CoA n C120CoA <=> 3-Oxotetradecanoyl-CoA + CoA  (cytosol)
   Genes: WP_007570869.1

3. Acyl CoA dehydrogenase  2 methylbutnoyl CoA (ACOAD20), EC 1.3.99.2
   O2 + 2 2-Methylbutanoyl-CoA => 2 H2O + 2 Trans-2-Methylbut-2-enoyl-CoA  (cytosol)
   Genes: WP_007575181.1 or WP_040599947.1

4. Acyl CoA dehydrogenase  decanoyl CoA (ACOAD4_1), EC 1.1.1, 1.3.99.3
   NAD+ + Decanoyl CoA <=> Trans-Dec-2-enoyl-CoA + H+ + NADH  (cytosol)
   Genes: WP_007573111.1 or WP_007578044.1

5. Acyl CoA dehydrogenase  dodecanoyl CoA (ACOAD5_1)
   NAD+ + Dodecanoyl CoA n C120CoA <=> H+ + NADH + Trans Dodec 2 enoyl CoA  (cytosol)
   Genes: WP_007573111.1 or WP_007578044.1

6. 3 hydroxyacyl CoA dehydrogenase (HACOADr)
   NAD+ + 3-Hydroxy-2-methylpropanoate => H+ + NADH + S Methylmalonate semialdehyde  (cytosol)

Genes: WP_007570869.1, WP_007575181.1, WP_040599947.1, WP_007573111.1, WP_007578044.1